Lipoprotein biosynthesis (signal peptide cleavage) in Roseibium aggregatum

Class: Protein modification. Proteins placed by automatic annotation (unreviewed entries).

Other members. Genes: lspA_1 (LAL4801_03348, A0A0M6Y7B5), lspA_2 (LAL4801_06116, A0A0M6YD70)
